Glycine, serine, alanine, and threonine metabolism in Myroides odoratimimus PR63039
Subsystem of AGORA2 Myroides odoratimimus PR63039, a genome-scale metabolic model of Myroides odoratimimus PR63039, version 2.01. It holds 16 reactions and 23 genes.
Reactions are grouped by the subsystem they have in other AGORA2 strains.

- L-aspartate + ATP -> 4-Phospho-L-aspartate + ADP in the cytoplasm. aspartate kinase, irreversible, encoded by Myroides_odoratimimus_PR63039__.RAST.CDS.1271 or Myroides_odoratimimus_PR63039__.RAST.CDS.1385 or Myroides_odoratimimus_PR63039__.RAST.CDS.1845 or Myroides_odoratimimus_PR63039__.RAST.CDS.1384 or Myroides_odoratimimus_PR63039__.RAST.CDS.2624.
- L-Aspartate 4-semialdehyde + NADP+ + phosphate <-> 4-Phospho-L-aspartate + H+ + NADPH in the cytoplasm. aspartate-semialdehyde dehydrogenase (EC 1.2.1.11), encoded by Myroides_odoratimimus_PR63039__.RAST.CDS.1343.
- L-serine + 5,6,7,8-Tetrahydrofolate <-> Glycine + H2O + 5,10-Methylenetetrahydrofolate in the cytoplasm. Glycine Hydroxymethyltransferase, Reversible (EC 2.1.2.1), encoded by Myroides_odoratimimus_PR63039__.RAST.CDS.2613 or Myroides_odoratimimus_PR63039__.RAST.CDS.3009.
- Glycine + H+ + Lipoylprotein -> S-Aminomethyldihydrolipoylprotein + CO2 in the cytoplasm. glycine-cleavage complex (EC 1.4.4.2), encoded by Myroides_odoratimimus_PR63039__.RAST.CDS.535.
- S-Aminomethyldihydrolipoylprotein + 5,6,7,8-Tetrahydrofolate -> Dihydrolipolprotein + 5,10-Methylenetetrahydrofolate + Ammonium in the cytoplasm. glycine cleavage complex (EC 2.1.2.10), encoded by Myroides_odoratimimus_PR63039__.RAST.CDS.1629 and Myroides_odoratimimus_PR63039__.RAST.CDS.2233.
- Dihydrolipolprotein + NAD+ -> H+ + Lipoylprotein + NADH in the cytoplasm. glycine-cleavage complex (EC 1.8.1.4), encoded by Myroides_odoratimimus_PR63039__.RAST.CDS.1866 or (Myroides_odoratimimus_PR63039__.RAST.CDS.535 and Myroides_odoratimimus_PR63039__.RAST.CDS.1629) or (unknown gene and Myroides_odoratimimus_PR63039__.RAST.CDS.1629 and unknown gene).
- Acetyl-CoA + Glycine <-> L-2-amino-3-oxobutanoic acid + CoA in the cytoplasm. glycine C-acetyltransferase (EC 2.3.1.29), encoded by Myroides_odoratimimus_PR63039__.RAST.CDS.899 or Myroides_odoratimimus_PR63039__.RAST.CDS.2375.
- L-threonine <-> Acetaldehyde + Glycine in the cytoplasm. Threonine Aldolase (EC 4.1.2.5), encoded by Myroides_odoratimimus_PR63039__.RAST.CDS.2894.
- L-homoserine + NAD+ <-> L-Aspartate 4-semialdehyde + H+ + NADH in the cytoplasm. homoserine dehydrogenase (NADH) (EC 1.1.1.3), encoded by Myroides_odoratimimus_PR63039__.RAST.CDS.1385 or Myroides_odoratimimus_PR63039__.RAST.CDS.2624 or Myroides_odoratimimus_PR63039__.RAST.CDS.1384.
- L-homoserine + NADP+ <-> L-Aspartate 4-semialdehyde + H+ + NADPH in the cytoplasm. homoserine dehydrogenase (NADPH) (EC 1.1.1.3), encoded by Myroides_odoratimimus_PR63039__.RAST.CDS.1385 or Myroides_odoratimimus_PR63039__.RAST.CDS.2624 or Myroides_odoratimimus_PR63039__.RAST.CDS.1384.
- ATP + L-homoserine -> ADP + H+ + O-phosphonato-L-homoserine(2-) in the cytoplasm. homoserine kinase (EC 2.7.1.39), encoded by Myroides_odoratimimus_PR63039__.RAST.CDS.2625.
- H2O + O-phosphonato-L-homoserine(2-) -> phosphate + L-threonine in the cytoplasm. Threonine Synthase (EC 4.2.3.1), encoded by Myroides_odoratimimus_PR63039__.RAST.CDS.2626.
- L-threonine -> 2-Oxobutanoate + Ammonium in the cytoplasm. L-Threonine Deaminase (EC 4.3.1.19), encoded by Myroides_odoratimimus_PR63039__.RAST.CDS.3514.
- 3-Phospho-D-glycerate + NAD+ <-> 3-phosphonatooxypyruvate(3-) + H+ + NADH in the cytoplasm. 3-Phospho-D-glycerateNAD+ 2-oxidoreductase (EC 1.1.1.95), encoded by Myroides_odoratimimus_PR63039__.RAST.CDS.2033 or Myroides_odoratimimus_PR63039__.RAST.CDS.973 or Myroides_odoratimimus_PR63039__.RAST.CDS.2977.
- 3-phosphonatooxypyruvate(3-) + L-glutamate -> 2-Oxoglutarate + O-Phospho-L-serine in the cytoplasm. Phosphoserine Transaminase (EC 2.6.1.52), encoded by Myroides_odoratimimus_PR63039__.RAST.CDS.2032.
- D-serine -> Ammonium + Pyruvate in the cytoplasm. d_Serine deaminase (EC 4.3.1.18), encoded by Myroides_odoratimimus_PR63039__.RAST.CDS.1985.